MapMan bin: Protein biosynthesis > ribosome biogenesis > large ribosomal subunit (LSU) > LSU processome > pre-60S ribosomal subunit nuclear assembly > assembly factor (EBP2)
Species: Vanilla planifolia
Database: MapMan bin assignment (PLAZA 5.0)
Identifier: 17.1.2.2.1.5
Parent bin: Protein biosynthesis > ribosome biogenesis > large ribosomal subunit (LSU) > LSU processome > pre-60S ribosomal subunit nuclear assembly

Genes assigned to this bin (1):
- HPP92_008700
